XMP biosynthesis via de novo pathway in Kaistella haifensis DSM 19056

Class: Purine metabolism. Proteins placed by automatic annotation (unreviewed entries).

Sub-pathway: XMP from IMP
Step 1 of 1: IMP dehydrogenase (EC 1.1.1.205). Genes: guaB (AP75_00625, A0A246BCS8)
  IMP + NAD(+) + H2O = XMP + NADH + H(+) [RHEA:11708]
